# RNA polymerase - Stenotrophomonas indicatrix
KEGG pathway sinc03020
Organism: Stenotrophomonas indicatrix (Prokaryotes > Bacteria > other Gammaproteobacteria > Stenotrophomonas)
Derived from the reference map by orthology, which does not show that the pathway is active here.
Class: Genetic Information Processing > Transcription

Genes
rpoB (DAIF1_08060): DNA-directed RNA polymerase subunit beta [K03043; EC 2.7.7.6]
rpoC (DAIF1_08070): DNA-directed RNA polymerase subunit beta' [K03046; EC 2.7.7.6]
rpoA (DAIF1_08370): DNA-directed RNA polymerase subunit alpha [K03040; EC 2.7.7.6]
rpoZ (DAIF1_33870): DNA-directed RNA polymerase subunit omega [K03060; EC 2.7.7.6]
